Organism: Botrimarina colliarenosi. Proteins placed by automatic annotation (unreviewed entries).

Sub-pathway: chorismate from D-erythrose 4-phosphate and phosphoenolpyruvate
Step 2 of 7: 3-dehydroquinate synthase (EC 4.2.3.4). Genes: aroB (Pla108_24950, A0A5C6ACC2)
  7-phospho-2-dehydro-3-deoxy-D-arabino-heptonate = 3-dehydroquinate + phosphate [RHEA:21968]
Step 3 of 7: 3-dehydroquinate dehydratase (EC 4.2.1.10); shikimate dehydrogenase (NADP(+)) (EC 1.1.1.25). Genes: aroE_1 (Pla108_05660, A0A5C6AN86)
  3-dehydroquinate = 3-dehydroshikimate + H2O [RHEA:21096]
  shikimate + NADP(+) = 3-dehydroshikimate + NADPH + H(+) [RHEA:17737]
Step 5 of 7: shikimate kinase (EC 2.7.1.71). Genes: aroL (Pla108_05650, A0A5C6AHV8), aroK (Pla108_07150, A0A5C6AIA0)
  shikimate + ATP = 3-phosphoshikimate + ADP + H(+) [RHEA:13121]
Step 6 of 7: 3-phosphoshikimate 1-carboxyvinyltransferase (EC 2.5.1.19). Genes: aroA (Pla108_21930, A0A5C6AFD8)
  3-phosphoshikimate + phosphoenolpyruvate = 5-O-(1-carboxyvinyl)-3-phosphoshikimate + phosphate [RHEA:21256]
Step 7 of 7: chorismate synthase (EC 4.2.3.5). Genes: aroC (Pla108_26620, A0A5C6ABX1)
  5-O-(1-carboxyvinyl)-3-phosphoshikimate = chorismate + phosphate [RHEA:21020]

Pathway: chorismate biosynthesis (metabolic intermediate biosynthesis) in Botrimarina colliarenosi.
